Organism: Nitrosovibrio tenuis. Proteins placed by automatic annotation (unreviewed entries).

Sub-pathway: L-glutamate and succinate from L-arginine
Step 2 of 5: N-succinylarginine dihydrolase (EC 3.5.3.23). Genes: astB (SAMN05216387_10770, A0A1H7NNK6)
  N(2)-succinyl-L-arginine + 2 H2O + 2 H(+) = N(2)-succinyl-L-ornithine + 2 NH4(+) + CO2 [RHEA:19533]

Pathway: L-arginine degradation via AST pathway (amino-acid degradation) in Nitrosovibrio tenuis.
